One subsystem of AGORA2 Selenomonas bovis DSM 23594, a genome-scale metabolic model of Selenomonas bovis DSM 23594, version 2.01: 5 reactions and 5 genes.

- LL-2,6-Diaminoheptanedioate + 2-Oxoglutarate <-> L-glutamate + Water + proton + 2,3,4,5-Tetrahydrodipicolinate in the cytosol. L,L-diaminopimelate aminotransferase (EC 2.6.1.83), encoded by F599_RS0108885.
- LL-2,6-Diaminoheptanedioate <-> meso-2,6-Diaminoheptanedioate in the cytosol. diaminopimelate epimerase (EC 5.1.1.7), encoded by F599_RS0106410.
- meso-2,6-Diaminoheptanedioate + proton -> Carbon dioxide + L-lysine in the cytosol. diaminopimelate decarboxylase (EC 4.1.1.20), encoded by F599_RS0104290.
- proton + L-lysine -> 1,5-Diaminopentane + Carbon dioxide in the cytosol. lysine decarboxylase (EC 4.1.1.18), encoded by F599_RS0108335 or F599_RS0107600.
- L-2-Amino-6-oxopimelate -> Water + proton + 2,3,4,5-Tetrahydrodipicolinate in the cytosol. L-2-Amino-6-oxopimelate conversion to 2,3,4,5-Tetrahydrodipicolinate (spontaneous), no gene assigned.

Genes: F599_RS0108885, F599_RS0104290, F599_RS0106410, F599_RS0108335, F599_RS0107600

Subsystem: Lysine metabolism